A KEGG organism pathway
Organism: Rhipicephalus microplus (southern cattle tick) (Eukaryotes > Animals > other Arthropods > Chelicerates)
Derived from the reference map by orthology, which does not show that the pathway is active here.

[Genes]
- mtSSB (119161453): single-stranded DNA-binding protein, mitochondrial-like [K03111]
- rnh1 (119163345): LOW QUALITY PROTEIN: ribonuclease H1-like [K03469; EC 3.1.26.4]
- 119168436: uncharacterized protein LOC119168436 [K03469; EC 3.1.26.4]
- 119175118: replication protein A 70 kDa DNA-binding subunit-like [K07466]
- PCNA (119187753): proliferating cell nuclear antigen-like [K04802]
- Fen1 (119176435): flap endonuclease 1-like [K04799; EC 3.1.-.-]
- DNAlig1 (119180057): DNA ligase 1-like [K10747; EC 6.5.1.1, 6.5.1.6, 6.5.1.7]
- PolA1 (119178078): LOW QUALITY PROTEIN: DNA polymerase alpha catalytic subunit-like [K02320; EC 2.7.7.7]
- PolA2 (119170399): DNA polymerase alpha subunit B-like [K02321]
- Prim1 (119176039): DNA primase small subunit-like isoform X1 [K02684; EC 2.7.7.102]
- 119180581: DNA primase large subunit-like [K02685]
- 119163165: LOW QUALITY PROTEIN: DNA primase large subunit-like [K02685]
- PolD1 (119185828): DNA polymerase delta catalytic subunit-like [K02327; EC 2.7.7.7]
- 119164966: DNA polymerase delta catalytic subunit-like [K02327; EC 2.7.7.7]
- PolD2 (119179810): DNA polymerase delta subunit 2-like [K02328]
- 119169769: DNA polymerase delta subunit 3-like [K03504]
- PolE2 (119173580): DNA polymerase epsilon subunit 2-like isoform X1 [K02325; EC 2.7.7.7]
- Chrac-14 (119170198): DNA polymerase epsilon subunit 3-like [K02326; EC 2.7.7.7]
- 119181331: DNA polymerase epsilon subunit 4-like [K03506; EC 2.7.7.7]
- Mcm2 (119163590): LOW QUALITY PROTEIN: DNA replication licensing factor mcm2-like [K02540; EC 5.6.2.3]
- Mcm3 (119170594): DNA replication licensing factor MCM3-like [K02541; EC 5.6.2.3]
- dpa (119176168): LOW QUALITY PROTEIN: DNA replication licensing factor MCM4-like [K02212; EC 5.6.2.3]
- Mcm5 (119166889): DNA replication licensing factor mcm5-like [K02209; EC 5.6.2.3]
- 119171883: DNA replication licensing factor MCM6-like [K02542; EC 5.6.2.3]
- Mcm7 (119185306): LOW QUALITY PROTEIN: DNA replication licensing factor mcm7-like [K02210; EC 5.6.2.3]
- RPA2 (119159764): replication protein A 32 kDa subunit-A-like [K10739]
- 119178071: replication protein A 14 kDa subunit-like [K10740]
- 119178579: replication protein A 14 kDa subunit-like [K10740]
- Gnf1 (119174449): LOW QUALITY PROTEIN: replication factor C subunit 1-like [K10754]
- 119185318: replication factor C subunit 4-like [K10755]
- RfC4 (119161369): replication factor C subunit 2-like [K10755]
- RfC38 (119170055): replication factor C subunit 3-like [K10756]
- RfC3 (119181873): replication factor C subunit 5-like [K10756]
- 119175860: ribonuclease H2 subunit A-like [K10743; EC 3.1.26.4]
- 119185176: ribonuclease H2 subunit B-like [K10744]
- 119179562: uncharacterized protein LOC119179562 [K10745]

This pathway is DNA replication - Rhipicephalus microplus (southern cattle tick).
KEGG pathway rmp03030
Class: Genetic Information Processing > Replication and repair
